Betaine biosynthesis via choline pathway in Nocardioides albus

Class: Amine and polyamine biosynthesis. Proteins placed by automatic annotation (unreviewed entries).

Sub-pathway: betaine aldehyde from choline (cytochrome c reductase route)
Step 1 of 1: choline dehydrogenase (EC 1.1.99.1). Genes: FHS12_002047 (A0A7W5A3P4)
  choline + A = betaine aldehyde + AH2 [RHEA:17433]
